Organism: Beta vulgaris subsp. vulgaris
Source: MapMan bin assignment (MapMan store resource 534)

Genes assigned to this bin (2):
- bv6_127470_ijaz
- bv2_045290_kfnw

MapMan bin: External stimuli response > pathogen > defense mechanisms > systemic acquired resistance (SAR) > pipecolic acid metabolism > pipecolate oxidase (SOX)
Identifier: 26.9.3.1.5.4
Parent bin: External stimuli response > pathogen > defense mechanisms > systemic acquired resistance (SAR) > pipecolic acid metabolism
